Organism: Centropus unirufus. Proteins placed by automatic annotation (unreviewed entries).

Member: aldose 1-epimerase (EC 5.1.3.3). Genes: Galm (CENUNI_R03541, A0A7K4ZRN3)
  alpha-D-glucose = beta-D-glucose [RHEA:10264]
  alpha-D-galactose = beta-D-galactose [RHEA:28675]
Member: hexokinase (EC 2.7.1.1); glucokinase (EC 2.7.1.2). Genes: Hk1_0 (CENUNI_R04634, A0A7K4ZHL6)
  D-glucose + ATP = D-glucose 6-phosphate + ADP + H(+) [RHEA:17825]
  a D-hexose + ATP = a D-hexose 6-phosphate + ADP + H(+) [RHEA:22740]
Member: hexokinase (EC 2.7.1.1); glucokinase (EC 2.7.1.2). Genes: Hk1_1 (CENUNI_R04649, A0A7K4ZI61), Hk2_1 (CENUNI_R12536, A0A7K5A7R5)
  D-glucose + ATP = D-glucose 6-phosphate + ADP + H(+) [RHEA:17825]
  a D-hexose + ATP = a D-hexose 6-phosphate + ADP + H(+) [RHEA:22740]
  D-fructose + ATP = D-fructose 6-phosphate + ADP + H(+) [RHEA:16125]
Member: hexokinase (EC 2.7.1.1); glucokinase (EC 2.7.1.2). Genes: Hk2_0 (CENUNI_R06932, A0A7K5A795)
  D-glucose + ATP = D-glucose 6-phosphate + ADP + H(+) [RHEA:17825]
  a D-hexose + ATP = a D-hexose 6-phosphate + ADP + H(+) [RHEA:22740]
  D-fructose + ATP = D-fructose 6-phosphate + ADP + H(+) [RHEA:16125]
  D-mannose + ATP = D-mannose 6-phosphate + ADP + H(+) [RHEA:11028]

Pathway: hexose metabolism (carbohydrate metabolism) in Centropus unirufus.
